Dimethylallyl diphosphate biosynthesis in Soonwooa buanensis

Class: Isoprenoid biosynthesis. Proteins placed by automatic annotation (unreviewed entries).

Other members. Genes: SAMN05660477_00500 (A0A1T5D0M4), SAMN05660477_01875 (A0A1T5F7L1)
